Cellular respiration > tricarboxylic acid cycle > citrate synthase
Prasinoderma coloniale, MapMan bin assignment (PLAZA 5.0)

Identifier: 2.3.1
Parent bin: Cellular respiration > tricarboxylic acid cycle

Genes assigned to this bin (1):
- PRCOL_00005650
